DNA damage response > nucleotide excision repair (NER) > multi-functional TFIIh complex > core module > subunit SSL2/XPB
Marchantia polymorpha, MapMan bin assignment (PLAZA 5.0)

Identifier: 14.6.3.2.3
Parent bin: DNA damage response > nucleotide excision repair (NER) > multi-functional TFIIh complex > core module

Genes assigned to this bin (1):
- Mapoly0037s0100
